A KEGG organism pathway
Organism: Isoalcanivorax pacificus (Prokaryotes > Bacteria > other Gammaproteobacteria > Isoalcanivorax)
Derived from the reference map by orthology, which does not show that the pathway is active here.

Reactions:
L-4-Hydroxyphenylglycine + L-Arginine + L-Serine => Nocardicin G. 5 ATP + 3 L-4-Hydroxyphenylglycine + L-Arginine + L-Serine + H2O <=> 5 AMP + 5 Diphosphate + Nocardicin G + L-4-Hydroxyphenylglycyl-L-arginine (R10880). Catalysed by MbtH protein: S7S_05285.
L-Aspartate => 4-Phospho-L-aspartate. ATP + L-Aspartate <=> ADP + 4-Phospho-L-aspartate (R00480, EC 2.7.2.4). Catalysed by aspartate kinase: S7S_11170.
Sulfate => Adenylyl sulfate. ATP + Sulfate <=> Diphosphate + Adenylyl sulfate (R00529, EC 2.7.7.4). Catalysed by sulfate adenylyltransferase subunit 1: S7S_10415; sulfate adenylyltransferase subunit 2: S7S_10420.
Pyruvate + L-Aspartate 4-semialdehyde => (2S,4S)-4-Hydroxy-2,3,4,5-tetrahydrodipicolinate. L-Aspartate 4-semialdehyde + Pyruvate <=> (2S,4S)-4-Hydroxy-2,3,4,5-tetrahydrodipicolinate + H2O (R10147, EC 4.3.3.7). Catalysed by 4-hydroxy-tetrahydrodipicolinate synthase: S7S_06425.
(2S,4S)-4-Hydroxy-2,3,4,5-tetrahydrodipicolinate => 2,3,4,5-Tetrahydrodipicolinate. 2,3,4,5-Tetrahydrodipicolinate + NAD+ + H2O <=> (2S,4S)-4-Hydroxy-2,3,4,5-tetrahydrodipicolinate + NADH + H+ (R04198, EC 1.17.1.8). Catalysed by 4-hydroxy-tetrahydrodipicolinate reductase: S7S_16555.
(2S,4S)-4-Hydroxy-2,3,4,5-tetrahydrodipicolinate => 2,3,4,5-Tetrahydrodipicolinate. 2,3,4,5-Tetrahydrodipicolinate + NADP+ + H2O <=> (2S,4S)-4-Hydroxy-2,3,4,5-tetrahydrodipicolinate + NADPH + H+ (R04199, EC 1.17.1.8). Catalysed by 4-hydroxy-tetrahydrodipicolinate reductase: S7S_16555.

Other genes on the map:
S7S_08215: aspartate-semialdehyde dehydrogenase [K00133; EC 1.2.1.11]
S7S_08220: aspartate-semialdehyde dehydrogenase [K00133; EC 1.2.1.11]

The pathway described above: Monobactam biosynthesis - Isoalcanivorax pacificus
KEGG pathway apac00261
Class: Metabolism > Biosynthesis of other secondary metabolites
